Organism: Gossypium barbadense. Proteins placed by automatic annotation (unreviewed entries).

Sub-pathway: CoA from (R)-pantothenate
Step 1 of 5: pantothenate kinase (EC 2.7.1.33). Genes: ES319_D11G000700v1 (A0A5J5P4U0)
  (R)-pantothenate + ATP = (R)-4'-phosphopantothenate + ADP + H(+) [RHEA:16373]
  (R)-4'-phosphopantetheine + H2O = (R)-pantetheine + phosphate [RHEA:68328]
  (R)-4'-phosphopantothenate + H2O = (R)-pantothenate + phosphate [RHEA:68332]
  (R)-4'-phosphopantetheine sulfonate + H2O = (R)-pantetheine sulfonate + phosphate [RHEA:68336]
Step 1 of 5: pantothenate kinase (EC 2.7.1.33). Genes: ES319_D11G000700v1 (A0A5J5P4H1)
  (R)-pantothenate + ATP = (R)-4'-phosphopantothenate + ADP + H(+) [RHEA:16373]
  (R)-4'-phosphopantetheine + H2O = (R)-pantetheine + phosphate [RHEA:68328]
  (R)-4'-phosphopantetheine sulfonate + H2O = (R)-pantetheine sulfonate + phosphate [RHEA:68336]
  (R)-4'-phosphopantothenate + H2O = (R)-pantothenate + phosphate [RHEA:68332]
Step 1 of 5: pantothenate kinase (EC 2.7.1.33). Genes: ES319_A12G283900v1 (A0A5J5TK35)
  (R)-pantothenate + ATP = (R)-4'-phosphopantothenate + ADP + H(+) [RHEA:16373]
  (R)-4'-phosphopantothenate + H2O = (R)-pantothenate + phosphate [RHEA:68332]
  (R)-4'-phosphopantetheine sulfonate + H2O = (R)-pantetheine sulfonate + phosphate [RHEA:68336]
  (R)-4'-phosphopantetheine + H2O = (R)-pantetheine + phosphate [RHEA:68328]
Step 1 of 5: pantothenate kinase (EC 2.7.1.33). Genes: ES319_D12G303900v1 (A0A5J5P4M9), ES319_A11G001200v1 (A0A5J5TGQ5)
  (R)-pantothenate + ATP = (R)-4'-phosphopantothenate + ADP + H(+) [RHEA:16373]
  (R)-4'-phosphopantetheine sulfonate + H2O = (R)-pantetheine sulfonate + phosphate [RHEA:68336]
  (R)-4'-phosphopantetheine + H2O = (R)-pantetheine + phosphate [RHEA:68328]
  (R)-4'-phosphopantothenate + H2O = (R)-pantothenate + phosphate [RHEA:68332]

Pathway: coenzyme A biosynthesis (cofactor biosynthesis) in Gossypium barbadense.
